Purine salvage in Silicimonas algicola KC90

Genome GCF_003970735.1 (Alphaproteobacteria); 5 of 5 orthologous groups present.

- DeoD, Purine-nucleoside phosphorylase (COG0813; EC 2.4.2.1): EF888_RS18470 (WP_109759409.1, 233 aa)
  (1) a purine D-ribonucleoside + phosphate = a purine nucleobase + alpha-D-ribose 1-phosphate. (2) a purine 2'-deoxy-D-ribonucleoside + phosphate = a purine nucleobase + 2-deoxy-alpha-D-ribose 1-phosphate
- XapA, Purine nucleoside phosphorylase (COG0005; EC 2.4.2.1): EF888_RS19605 (WP_109760450.1, 290 aa)
  (1) a purine D-ribonucleoside + phosphate = a purine nucleobase + alpha-D-ribose 1-phosphate. (2) a purine 2'-deoxy-D-ribonucleoside + phosphate = a purine nucleobase + 2-deoxy-alpha-D-ribose 1-phosphate
- Apt, Adenine/guanine phosphoribosyltransferases (COG0503; EC 2.4.2.7): EF888_RS19615 (WP_109760448.1, 180 aa)
  AMP + diphosphate = 5-phospho-alpha-D-ribose 1-diphosphate + adenine
- HptA, Hypoxanthine-guanine phosphoribosyltransferase (COG0634; EC 2.4.2.8): EF888_RS11330 (WP_109758488.1, 182 aa)
  IMP + diphosphate = hypoxanthine + 5-phospho-alpha-D-ribose 1-diphosphate
- Hpt1, Hypoxanthine phosphoribosyltransferase (COG2236; EC  2.4.2.8;EC 2.4.2.22): EF888_RS12580 (WP_109758263.1, 167 aa)
  IMP + diphosphate = hypoxanthine + 5-phospho-alpha-D-ribose 1-diphosphate; XMP + diphosphate = xanthine + 5-phospho-alpha-D-ribose 1-diphosphate
